Organism: Oryza sativa ssp. indica
Source: MapMan bin assignment (PLAZA 5.0)

Genes assigned to this bin (1):
- OsR498G0204445200.01

MapMan bin: Clade-specific metabolism > Brassicaceae > glucosinolate biosynthesis > methylthioalkylmalate isomerase heterodimer > small subunit
Identifier: 30.1.1.3.2
Parent bin: Clade-specific metabolism > Brassicaceae > glucosinolate biosynthesis > methylthioalkylmalate isomerase heterodimer
